Malonyl-CoA biosynthesis in Thermodesulfatator autotrophicus

Class: Lipid metabolism. Proteins placed by automatic annotation (unreviewed entries).

Sub-pathway: malonyl-CoA from acetyl-CoA
Step 1 of 1: acetyl-CoA carboxytransferase (EC 2.1.3.15). Genes: TH606_10745 (A0A177E680)
  N(6)-carboxybiotinyl-L-lysyl-[protein] + acetyl-CoA = N(6)-biotinyl-L-lysyl-[protein] + malonyl-CoA [RHEA:54728]
